Retinol metabolism in Xiphophorus maculatus

Class: Cofactor metabolism. Proteins placed by automatic annotation (unreviewed entries).

Member: NADP-retinol dehydrogenase (EC 1.1.1.300). Genes: ENSXMAG00000024509.1 (A0A3B5PWR9)
  all-trans-retinol + NADP(+) = all-trans-retinal + NADPH + H(+) [RHEA:25033]
